Methane metabolism in unclassified Holdemanella (metagenomic species pangenome msp_0981)
Subsystem of Gut microbiome atlas model msp_0981, a genome-scale metabolic model of unclassified Holdemanella (metagenomic species pangenome msp_0981). It holds 4 reactions.
The model file names no subsystems; reactions are grouped by the subsystem or pathway that their identifiers have in BiGG, VMH, KEGG or MetaCyc, so a group may be only a fragment of its pathway.

- ATP + D-fructose-6-phosphate -> ADP + D-fructose-1,6-bisphosphate in the cytosol. ATP:D-fructose-6-phosphate 1-phosphotransferase (EC 2.7.1.11), no gene assigned.
- D-fructose-1,6-bisphosphate <-> Glycerone-phosphate + Glyceraldehyde3-phosphate in the cytosol. D-Fructose-1,6-bisphosphate D-glyceraldehyde-3-phosphate-lyase (EC 4.1.2.13), no gene assigned.
- H2O + Formylmethanofuran <-> Formate + Methanofuran in the cytosol. rxn07849 (EC 1.2.99.5), no gene assigned.
- NADP + Formate -> NADPH + CO2 in the cytosol. Formate:NADP+ oxidoreductase (EC 1.2.1.43), no gene assigned.